One subsystem of 2683196.3 (emmamglass/ProbioticsAndWomensHealth), a genome-scale metabolic model of Pigmentibacter ruber: 5 reactions and 4 genes.
The model file names no subsystems; reactions are grouped by the subsystem or pathway that their identifiers have in BiGG, VMH, KEGG or MetaCyc, so a group may be only a fragment of its pathway.
Gene identifiers with a prefix, such as tpd:Teth39_0575, appear to be sequence matches in KEGG and can belong to other species.

1. Biotin:CoA ligase (AMP-forming), EC 6.2.1.11, 6.3.4.10, 6.3.4.11
   BIOT + ATP -> Biotinyl-5-AMP + PPi  (cytosol)
   Genes: tpd:Teth39_0575

2. Biotinyl-5'-AMP:apo-[carboxylase] ligase (AMP-forming), EC 6.3.4.10, 6.3.4.11, 6.3.4.15
   Apo-[carboxylase] + Biotinyl-5-AMP <-> AMP + 2 H+ + Holo-[carboxylase]  (cytosol)
   Genes: tpd:Teth39_0575

3. 6-Carboxyhexanoyl-Coa:L-Alanine C-Carboxyhexanoyltransferase (Decarboxylating), EC 2.3.1.47
   Pimeloyl-CoA + L-Alanine + H+ <-> 8-Amino-7-oxononanoate + CoA + CO2  (cytosol)
   Genes: sbf:JCM31447_25950

4. 7,8-diaminonanoate transaminase, EC 2.6.1.62
   S-Adenosyl-L-methionine + 8-Amino-7-oxononanoate <-> S-Adenosyl-4-methylthio-2-oxobutanoate + 7-8-Diaminononanoate  (cytosol)
   Genes: sbf:JCM31447_25940

5. 7,8-Diaminononanoate:carbon-dioxide cyclo-ligase, EC 6.3.3.3
   7-8-Diaminononanoate + ATP + CO2 -> Dethiobiotin + ADP + Phosphate + 3 H+  (cytosol)
   Genes: sgl:SG1466 or sbf:JCM31447_25940

Subsystem: Biotin metabolism